Chondroitin sulfate biosynthesis in Bambusicola thoracicus

Class: Glycan metabolism. Proteins placed by automatic annotation (unreviewed entries).

Member: protein xylosyltransferase (EC 2.4.2.26). Genes: CIB84_003786 (A0A2P4T7X3), CIB84_002381 (A0A2P4TBX6)
  L-seryl-[protein] + UDP-alpha-D-xylose = 3-O-(beta-D-xylosyl)-L-seryl-[protein] + UDP + H(+) [RHEA:50192]
